Organism: Hordeum vulgare subsp. vulgare
Source: BarleyCyc enzyme list, placed on PMN pathways by enzyme name (computationally predicted pathway/genome database)

Steps:
1. 1,4-dihydroxy-2-naphthoate + an oxidized electron carrier => 2-carboxy-1,4-naphthoquinone + a reduced two electron carrier
   no enzyme is linked to this step in the database
2. 2-carboxy-1,4-naphthoquinone + phytyl diphosphate + H+ => demethylphylloquinone + diphosphate + CO2 (EC 2.5.1.130)
   enzyme: 1,4-dihydroxy-2-naphthoate phytyltransferase, encoded by HORVU.MOREX.r3.5HG0455000, HORVU.MOREX.r3.3HG0239510
3. demethylphylloquinone + NADPH + H+ => demethylphylloquinol + NADP+ (EC 1.6.5.12)
   enzyme: demethylphylloquinone dehydrogenase, encoded by HORVU.MOREX.r3.3HG0300020, HORVU.MOREX.r3.6HG0559990
4. S-adenosyl-L-methionine + demethylphylloquinol => phylloquinol + S-adenosyl-L-homocysteine + H+ (EC 2.1.1.329)
   no enzyme is linked to this step in the database

Genes (4): HORVU.MOREX.r3.5HG0455000, HORVU.MOREX.r3.3HG0239510, HORVU.MOREX.r3.3HG0300020, HORVU.MOREX.r3.6HG0559990

Pathway name: phylloquinol biosynthesis

Identifier: PWY-5027
Synonyms: vitamin K1 biosynthesis; phylloquinone biosynthesis
Pathway class: Phylloquinol Biosynthesis; Vitamin Biosynthesis
Part of: superpathway of phylloquinol biosynthesis
Linked pathways: 1,4-dihydroxy-2-naphthoate -> 1,4-dihydroxy-2-naphthoate biosynthesis II (plants); chorismate -> chorismate biosynthesis I
Evidence in the reference record: computational

Summary (from the reference record of this pathway):
General background: Phylloquinone (vitamin K1, 2-methyl-3-phytyl-1,4-naphthoquinone) acts as the electron transfer cofactor A1 of photosystem I (PS I) in higher plants and cyanobacteria. In microbial organisms a very similar compound menaquinone (menaquinol-8 biosynthesis) plays an essential role in several anaerobic electron transport systems [PMID 8626063]. The chemical structure of menaquinone (vitamin K2) exhibits a partly unsaturated predominantly C-40 side chain whereas phylloquinone consists of a mostly saturated, C-20 phytyl side chain [PMID 15686525]. The biosynthesis of phylloquinone was studied in detail in the cyanobacteria Synechocystis sp. PCC 6803 and the genes encoding enzymes of this pathway were identified by comparison with genes encoding enzymes of the menaquinone biosynthetic pathway in Escherichia coli [PMID 8626063]. With the isolation and functional confirmation of the homolog genes in Synechocystis encoding for phytyl transferase, 1,4-dihydroxy-2-naphthoate synthase [PMID 10722690], 2-phytyl-1,4-naphthoquinone methyltransferase [PMID 11772039], SHCHC synthase and o-succinylbenzoic acid-CoA synthase most of the enzymatic steps of the phylloquinone bisoynthesis have been determined and proven to be highly identical with those in the menaquinone biosynthesis. The biosynthesis of certain components of the multienzyme complex PS I of cyanobacteria and plants such as phylloquinone have been found to follow analogous routes including corresponding enzymatic activities which reflects the function and phylogenetic origin of PS I in photosynthetic species. About the pathway: The enzymatic steps involved in the biosynthesis of phylloquinone in cyanobacteria and plants are almost identical to the biosynthetic route leading to the microbial complement menaquinone. However, it has been demonstrated in cell suspensions of Galium mollugo that the formation of the key intermediate 1,4-dihydroxy-2-naphtoate (DHNA) preferably occurs via 4-(2'-carboxyphenyl)-4-oxobutyryl CoA. The o-succinylbenzoate CoA ligase catalyzes the attachment of the CoA to the C1 of the side chain of o-succinylbenzoate (OSB), creating the "aliphatic" variant of o-succinylbenzoate-CoA instead of forming the "aromatic" isomer where the CoA ester is attached to the aromatic carboxyl group. The following reaction, the prenylation of DHNA is the discernible step between phylloquinone and menaquinone biosynthesis. The DHNA phytyltransferase catalyzes the attachment of a C-20 phytyl side chain leading to demethylphylloquinone [PMID 15686525], whereas the microbial DHNA octaprenyltransferase attaches a C-40 side chain forming demethylmenaquinone-8. It has been found that phylloquinone is not absolutely required for efficient electron transfer in PS I [PMID 10722690]. In Synechocystis sp. PCC 6803 benzoquinones such as plastoquinone-9, usually acting as secondary electron acceptor in PS II [PMID 11470786] [PMID 15681848] can efficiently replace phylloquinone in the A1-site of PS I as a one-electron cofactor. However, as shown in an Arabidopsis mutant the deficiency of phylloquinone causes distortions in the thylakoid structure of chloroplasts, may abolish PS I and affects the functionality of PS II [PMID 15686525].
